GDP-alpha-D-mannose biosynthesis in Drosophila albomicans

Class: Nucleotide-sugar biosynthesis. Proteins placed by automatic annotation (unreviewed entries).

Sub-pathway: alpha-D-mannose 1-phosphate from D-fructose 6-phosphate
Step 1 of 2: mannose-6-phosphate isomerase (EC 5.3.1.8). Genes: LOC117576603 (A0A6P8ZF21)
  D-mannose 6-phosphate = D-fructose 6-phosphate [RHEA:12356]
Step 2 of 2: phosphomannomutase (EC 5.4.2.8). Genes: LOC117567400 (A0A6P8WXC5)
  alpha-D-mannose 1-phosphate = D-mannose 6-phosphate [RHEA:11140]

Not placed at a step:
Other members. Genes: LOC117574110 (A0A6P8ZB74)
